L-cysteine biosynthesis in Helicobacter felis ATCC 49179

Class: Amino-acid biosynthesis. Proteins placed by automatic annotation (unreviewed entries).

Sub-pathway: L-cysteine from L-serine
Step 2 of 2: cysteine synthase (EC 2.5.1.47). Genes: Hfelis_01410 (E7ACJ6)
  O-acetyl-L-serine + hydrogen sulfide = L-cysteine + acetate [RHEA:14829]
